Organism: Phytophthora infestans. Proteins placed by automatic annotation (unreviewed entries).

Sub-pathway: N-formimidoyl-L-glutamate from L-histidine
Step 1 of 3: histidine ammonia-lyase (EC 4.3.1.3). Genes: GN244_ATG02677 (A0A833SRW3)
  L-histidine = trans-urocanate + NH4(+) [RHEA:21232]
Step 2 of 3: urocanate hydratase (EC 4.2.1.49). Genes: GN244_ATG02334 (A0A833WPF7)
  4-imidazolone-5-propanoate = trans-urocanate + H2O [RHEA:13101]
Step 3 of 3: imidazolonepropionase (EC 3.5.2.7). Genes: GN244_ATG07750 (A0A833S433)
  4-imidazolone-5-propanoate + H2O = N-formimidoyl-L-glutamate [RHEA:23660]

Pathway: L-histidine degradation into L-glutamate (amino-acid degradation) in Phytophthora infestans.
